Carbohydrate-active enzymes of one genome, by CAZy family (locus or protein name [GenBank protein]).
Glycoside Hydrolases (GH) in 21 proteins; GlycosylTransferases (GT) in 25 proteins; Carbohydrate Esterases (CE) in 4 proteins; Carbohydrate-Binding Modules (CBM) in 2 proteins

GH1
  ACEN2A_05625 [XSE43107.1]
GH3
  ACEN2A_04020 [XSE44807.1]
GH13
  ACEN2A_00735 (TreZ) [XSE44241.1]
  ACEN2A_00710 (TreY) [XSE44236.1]
  ACEN2A_09155 [XSE43749.1]
GH25
  ACEN2A_08460 [XSE43619.1]
  ACEN2A_01925 [XSE44454.1]
  ACEN2A_04600 [XSE45150.1]
GH32
  ACEN2A_08890 [XSE43698.1]
GH65
  ACEN2A_06160 [XSE43205.1]
GH76
  ACEN2A_03735 [XSE44761.1]
GH77
  ACEN2A_01445 [XSE44364.1]
GH183
  ACEN2A_00435 [XSE44189.1]
GH184
  ACEN2A_01910 [XSE44451.1]
GHnc
  ACEN2A_08515 [XSE43629.1]
  ACEN2A_04785 (fragment) [XSE44943.1]
  ACEN2A_08070 (fragment) [XSE43544.1]
  ACEN2A_08425 [XSE43612.1]
  ACEN2A_02690 [XSE44583.1]
GT2
  ACEN2A_06095 [XSE43193.1]
  ACEN2A_06090 [XSE43192.1]
  ACEN2A_04360 [XSE45146.1]
  ACEN2A_07570 [XSE43450.1]
  ACEN2A_11170 [XSE44103.1]
  ACEN2A_05350 [XSE45043.1]
  ACEN2A_09295 [XSE43776.1]
GT4
  ACEN2A_00965 [XSE44281.1]
  ACEN2A_08895 (GlgA) [XSE43699.1]
  ACEN2A_06465 [XSE43259.1]
  ACEN2A_10510 [XSE43991.1]
  ACEN2A_09315 [XSE43780.1]
  ACEN2A_04055 [XSE44813.1]
  ACEN2A_06225 (MshA) [XSE43218.1]
GT20
  ACEN2A_03060 [XSE44640.1]
GT28
  ACEN2A_00840 (MurG) [XSE44260.1]
GT39
  ACEN2A_08035 [XSE45187.1]
GT51
  ACEN2A_05210 [XSE45158.1]
  ACEN2A_05895 [XSE45162.1]
GT53
  ACEN2A_04570 [XSE44904.1]
GT85
  ACEN2A_04565 [XSE44903.1]
GT87
  ACEN2A_09600 [XSE43834.1]
  ACEN2A_04740 [XSE44936.1]
GT119
  ACEN2A_04860 [XSE44955.1]
  ACEN2A_00845 [XSE44261.1]
CE1
  ACEN2A_04215 [XSE44843.1]
  ACEN2A_04225 [XSE44845.1]
CE14
  ACEN2A_08585 (McA) [XSE43641.1]
  ACEN2A_08820 (MshB) [XSE43684.1]
CBM48+GH13
  ACEN2A_09150 (GlgB) [XSE43748.1]
  ACEN2A_00695 (GlgX) [XSE44233.1]

Together, these records describe Corynebacterium auriscanis 23KM1552.